Legionella pneumophila LEG1121

Carbohydrate-active enzymes of this genome, by CAZy family (locus or protein name [GenBank protein]).
Taxonomy ID: 446
Lineage: cellular organisms; Bacteria; Pseudomonadati; Pseudomonadota; Gammaproteobacteria; Legionellales; Legionellaceae; Legionella
Glycoside Hydrolases (GH) in 21 proteins; GlycosylTransferases (GT) in 23 proteins; Carbohydrate Esterases (CE) in 3 proteins; Auxiliary Activitys (AA) in 1 proteins; Carbohydrate-Binding Modules (CBM) in 6 proteins

GH3
  V4Q92_00475 [XBZ16359.1]
  V4Q92_08905 [XBZ14909.1]
GH5
  V4Q92_11310 [XBZ15364.1]
GH13
  V4Q92_03220 [XBZ16884.1]
  V4Q92_03210 [XBZ16882.1]
  V4Q92_06695 [XBZ17529.1]
GH15
  V4Q92_05065 (LegY) [XBZ17222.1]
GH18
  V4Q92_03905 [XBZ17012.1]
  V4Q92_00090 [XBZ16286.1]
GH23
  V4Q92_13230 [XBZ15720.1]
GH23+CBM50+CBM50
  V4Q92_00120 [XBZ16291.1]
GH23+CBM50+CBM50+CBM50
  V4Q92_00805 [XBZ16422.1]
GH37
  V4Q92_15185 [XBZ16090.1]
GH73
  V4Q92_00675 [XBZ16399.1]
GH102
  V4Q92_11710 [XBZ15435.1]
  V4Q92_06785 [XBZ17545.1]
GH103
  V4Q92_08400 [XBZ14812.1]
  V4Q92_15230 (MltB) [XBZ17866.1]
GHnc
  V4Q92_01350 [XBZ16527.1]
  V4Q92_08300 [XBZ14793.1]
  V4Q92_01850 [XBZ16624.1]
GT2
  V4Q92_01330 [XBZ16523.1]
  V4Q92_14210 [XBZ15907.1]
  V4Q92_06440 [XBZ17480.1]
  V4Q92_14220 (fragment) [XBZ17861.1]
  V4Q92_14205 [XBZ15906.1]
  V4Q92_08580 [XBZ14847.1]
GT4
  V4Q92_03415 [XBZ16919.1]
  V4Q92_08520 [XBZ14835.1]
  V4Q92_08240 [XBZ14782.1]
  V4Q92_08250 [XBZ14784.1]
GT9
  V4Q92_07145 [XBZ17611.1]
GT19
  V4Q92_01150 (LpxB) [XBZ16488.1]
  V4Q92_08270 (LpxB) [XBZ17819.1]
GT28
  V4Q92_15810 [XBZ16199.1]
GT30
  V4Q92_13615 (WaaA) [XBZ15794.1]
GT32
  V4Q92_11640 (SetA) [XBZ17842.1]
GT51
  V4Q92_09105 [XBZ14949.1]
  V4Q92_03250 (PbpC) [XBZ16889.1]
GT88
  V4Q92_01745 (Lgt3) [XBZ16603.1]
  V4Q92_01135 [XBZ16485.1]
GT119
  V4Q92_07550 (FtsW) [XBZ17689.1]
  V4Q92_01165 (RodA) [XBZ16491.1]
GT121
  V4Q92_08585 [XBZ14848.1]
CE4
  V4Q92_03390 [XBZ16914.1]
CE11
  V4Q92_07585 (LpxC) [XBZ17696.1]
CEnc
  V4Q92_13600 [XBZ15791.1]
AA10+CBM73
  V4Q92_09705 [XBZ15059.1]
CBM50
  V4Q92_07650 [XBZ17709.1]
  V4Q92_07125 [XBZ17607.1]
  V4Q92_00750 [XBZ16412.1]